Pathway: Butanoate metabolism - Urbifossiella limnaea
KEGG pathway uli00650
Organism: Urbifossiella limnaea (Prokaryotes > Bacteria > Planctomycetota > Urbifossiella)
Derived from the reference map by orthology, which does not show that the pathway is active here.
Only part of this genome's gene assignments is listed here.
Class: Metabolism > Carbohydrate metabolism

GABA (gamma-Aminobutyrate) shunt (module M00027, partly present):
1. L-Glutamate => 4-Aminobutanoate. Reaction R00261.
2. 4-Aminobutanoate <=> Succinate semialdehyde. 4-Aminobutanoate + 2-Oxoglutarate <=> Succinate semialdehyde + L-Glutamate (R01648, EC 2.6.1.19). Catalysed by 4-aminobutyrate aminotransferase: davT_1 (ETAA1_24940); 4-aminobutyrate aminotransferase / (S)-3-amino-2-methylpropionate transaminase / 5-aminovalerate transaminase: davT_2 (ETAA1_30920).
3. Succinate semialdehyde => Succinate. Succinate semialdehyde + NAD+ + H2O <=> Succinate + NADH + H+ (R00713, EC 1.2.1.16). Catalysed by succinate-semialdehyde dehydrogenase / glutarate-semialdehyde dehydrogenase: gabD (ETAA1_22780). Alternatively: Succinate semialdehyde + NADP+ + H2O <=> Succinate + NADPH + H+ (R00714, EC 1.2.1.16, 1.2.1.79). Catalysed by succinate-semialdehyde dehydrogenase / glutarate-semialdehyde dehydrogenase: gabD.

Further reactions:
- Acetyl-CoA <=> Acetoacetyl-CoA. 2 Acetyl-CoA <=> CoA + Acetoacetyl-CoA (R00238, EC 2.3.1.9). Catalysed by acetyl-CoA C-acetyltransferase: thlA (ETAA1_44570).
- Succinate <=> Fumarate. Quinone + Succinate <=> Hydroquinone + Fumarate (R02164, EC 1.3.5.1). Catalysed by succinate dehydrogenase flavoprotein subunit: frdA (ETAA1_43380); succinate dehydrogenase iron-sulfur subunit: frdB (ETAA1_43370); succinate dehydrogenase cytochrome b subunit: ETAA1_43390.
- (R)-Malate <=> Pyruvate. (R)-Malate + NAD+ <=> Pyruvate + CO2 + NADH + H+ (R00215, EC 1.1.1.83). Catalysed by tartrate dehydrogenase/decarboxylase / D-malate dehydrogenase: dmlA (ETAA1_20780).
- Pyruvate => (S)-2-Acetolactate. (S)-2-Acetolactate + CO2 <=> 2 Pyruvate (R00226, EC 2.2.1.6). Catalysed by acetolactate synthase I/II/III large subunit: ilvB_1 (ETAA1_20810), ilvB_2 (ETAA1_46520); acetolactate synthase I/III small subunit: ilvH (ETAA1_51140).
- Pyruvate => Acetyl-CoA. 2 Reduced ferredoxin + Acetyl-CoA + CO2 + 2 H+ <=> 2 Oxidized ferredoxin + Pyruvate + CoA (R01196, EC 1.2.7.1, 1.2.7.11). Catalysed by pyruvate ferredoxin oxidoreductase beta subunit: porB (ETAA1_03370); 2-oxoglutarate/2-oxoacid ferredoxin oxidoreductase subunit alpha: korA (ETAA1_49020); 2-oxoglutarate/2-oxoacid ferredoxin oxidoreductase subunit beta: korB (ETAA1_49010); pyruvate-ferredoxin/flavodoxin oxidoreductase: nifJ_1 (ETAA1_03360), nifJ_2 (ETAA1_62390).
- Crotonoyl-CoA <=> (S)-3-Hydroxybutanoyl-CoA. (S)-3-Hydroxybutanoyl-CoA <=> Crotonoyl-CoA + H2O (R03026, EC 4.2.1.150, 4.2.1.17). Catalysed by short-chain-enoyl-CoA hydratase: fadJ_2 (ETAA1_13810); 3-hydroxyacyl-CoA dehydrogenase / enoyl-CoA hydratase / 3-hydroxybutyryl-CoA epimerase: fadJ_1 (ETAA1_11550).
- (S)-3-Hydroxybutanoyl-CoA <=> Acetoacetyl-CoA. (S)-3-Hydroxybutanoyl-CoA + NAD+ <=> Acetoacetyl-CoA + NADH + H+ (R01975, EC 1.1.1.35). Catalysed by 3-hydroxyacyl-CoA dehydrogenase / enoyl-CoA hydratase / 3-hydroxybutyryl-CoA epimerase: fadJ_1.
- (S)-3-Hydroxybutanoyl-CoA <=> (R)-3-Hydroxybutanoyl-CoA (R03276, EC 5.1.2.3). Catalysed by 3-hydroxyacyl-CoA dehydrogenase / enoyl-CoA hydratase / 3-hydroxybutyryl-CoA epimerase: fadJ_1.
- (R)-3-Hydroxybutanoyl-CoA <=> Crotonoyl-CoA. (R)-3-Hydroxybutanoyl-CoA <=> Crotonoyl-CoA + H2O (R03027, EC 4.2.1.55). Catalysed by 3-hydroxybutyryl-CoA dehydratase: paaZ (ETAA1_06850).
- 2-Hydroxyglutarate <=> 2-Hydroxyglutaryl-CoA. Acetyl-CoA + 2-Hydroxyglutarate <=> Acetate + 2-Hydroxyglutaryl-CoA (R04000, EC 2.8.3.12). Catalysed by glutaconate CoA-transferase, subunit A: gctA (ETAA1_23880); glutaconate CoA-transferase, subunit B: catJ (ETAA1_62820).
